Organism: Pan troglodytes. Proteins placed by automatic annotation (unreviewed entries).

Sub-pathway: D-glyceraldehyde 3-phosphate and glycerone phosphate from D-glucose
Step 1 of 4: hexokinase (EC 2.7.1.1); glucokinase (EC 2.7.1.2). Genes: HKDC1 (H2Q205), HK1 (H2Q206)
  D-glucose + ATP = D-glucose 6-phosphate + ADP + H(+) [RHEA:17825]
  a D-hexose + ATP = a D-hexose 6-phosphate + ADP + H(+) [RHEA:22740]
Step 1 of 4: hexokinase (EC 2.7.1.1); glucokinase (EC 2.7.1.2). Genes: HK2 (H2QI73), HK3 (H2QS32), ENSPTRG00000045129.1 (A0A2I3RF85)
  D-glucose + ATP = D-glucose 6-phosphate + ADP + H(+) [RHEA:17825]
  a D-hexose + ATP = a D-hexose 6-phosphate + ADP + H(+) [RHEA:22740]
  D-fructose + ATP = D-fructose 6-phosphate + ADP + H(+) [RHEA:16125]
Step 1 of 4: hexokinase (EC 2.7.1.1); glucokinase (EC 2.7.1.2); mannokinase (EC 2.7.1.7). Genes: GCK (H2R278)
  D-glucose + ATP = D-glucose 6-phosphate + ADP + H(+) [RHEA:17825]
  a D-hexose + ATP = a D-hexose 6-phosphate + ADP + H(+) [RHEA:22740]
  D-fructose + ATP = D-fructose 6-phosphate + ADP + H(+) [RHEA:16125]
  D-mannose + ATP = D-mannose 6-phosphate + ADP + H(+) [RHEA:11028]
Step 2 of 4: glucose-6-phosphate isomerase (EC 5.3.1.9). Genes: pgi (G2HHI6), GPI (H2R306), SEPN1 (K6ZWM9)
  alpha-D-glucose 6-phosphate = beta-D-fructose 6-phosphate [RHEA:11816]
Step 3 of 4: 6-phosphofructokinase (EC 2.7.1.11). Genes: G2HIZ9, PFKP (H2Q1J5), PFKM (K7AUT0), PFKL (K7DD35)
  beta-D-fructose 6-phosphate + ATP = beta-D-fructose 1,6-bisphosphate + ADP + H(+) [RHEA:16109]
Step 4 of 4: fructose-bisphosphate aldolase (EC 4.1.2.13). Genes: ALDOA (G2HIW1), ALDOC (H2QCI1), ALDOB (H2QXL7)
  beta-D-fructose 1,6-bisphosphate = D-glyceraldehyde 3-phosphate + dihydroxyacetone phosphate [RHEA:14729]

Sub-pathway: D-glyceraldehyde 3-phosphate from glycerone phosphate
Step 1 of 1: triose-phosphate isomerase (EC 5.3.1.1); methylglyoxal synthase (EC 4.2.3.3). Genes: Q2QD08, ENSPTRG00000048391.1 (A0A2I3SL24), ENSPTRG00000041210.2 (A0A2I3SMF0), ENSPTRG00000045932.1 (A0A2I3T0S8), ENSPTRG00000050813.1 (A0A2I3T496), TPI1 (A0A2J8JEJ3)
  D-glyceraldehyde 3-phosphate = dihydroxyacetone phosphate [RHEA:18585]
  dihydroxyacetone phosphate = methylglyoxal + phosphate [RHEA:17937]

Sub-pathway: pyruvate from D-glyceraldehyde 3-phosphate
Step 1 of 5: glyceraldehyde-3-phosphate dehydrogenase (phosphorylating) (EC 1.2.1.12); glyceraldehyde-3-phosphate dehydrogenase (NAD(P)(+)) (phosphorylating) (EC 1.2.1.59). Genes: GAPDHS (H2QG30)
  D-glyceraldehyde 3-phosphate + phosphate + NAD(+) = (2R)-3-phospho-glyceroyl phosphate + NADH + H(+) [RHEA:10300]
Step 1 of 5: glyceraldehyde-3-phosphate dehydrogenase (phosphorylating) (EC 1.2.1.12); glyceraldehyde-3-phosphate dehydrogenase (NAD(P)(+)) (phosphorylating) (EC 1.2.1.59). Genes: ENSPTRG00000039246.2 (A0A2I3RIJ0), GAPDH (A0A2J8JEW3)
  D-glyceraldehyde 3-phosphate + phosphate + NAD(+) = (2R)-3-phospho-glyceroyl phosphate + NADH + H(+) [RHEA:10300]
  S-nitroso-L-cysteinyl-[GAPDH] + L-cysteinyl-[protein] = L-cysteinyl-[GAPDH] + S-nitroso-L-cysteinyl-[protein] [RHEA:66684]
Step 2 of 5: phosphoglycerate kinase (EC 2.7.2.3). Genes: G2HH53, PGK2 (H2QT58)
  (2R)-3-phosphoglycerate + ATP = (2R)-3-phospho-glyceroyl phosphate + ADP [RHEA:14801]
Step 2 of 5: phosphoglycerate kinase (EC 2.7.2.3); non-specific serine/threonine protein kinase (EC 2.7.11.1). Genes: G2HE59, PGK1 (H2RDH1), OPHN1 (A0A2I3S2Y7), LOC455744 (A0A2I3TDX4)
  (2R)-3-phosphoglycerate + ATP = (2R)-3-phospho-glyceroyl phosphate + ADP [RHEA:14801]
  L-seryl-[protein] + ATP = O-phospho-L-seryl-[protein] + ADP + H(+) [RHEA:17989]
Step 4 of 5: phosphopyruvate hydratase (EC 4.2.1.11). Genes: G2HE22, G2HEB0, ENO1 (G2HFA5), ENO4 (H2Q2M6), ENO3 (H2QBZ4)
  (2R)-2-phosphoglycerate = phosphoenolpyruvate + H2O [RHEA:10164]
Step 5 of 5: pyruvate kinase (EC 2.7.1.40). Genes: G2HFD9, PKM (H2Q9R1), PKLR (H2RBP4), LOC104002294 (A0A2I3RGA4), ENSPTRG00000044064.1 (A0A2I3SLX9), ENSPTRG00000044272.1 (A0A2I3T1Q6)
  pyruvate + ATP = phosphoenolpyruvate + ADP + H(+) [RHEA:18157]

Not placed at a step:
Other members. Genes: ENO1 (H2PXY1), ALDOA (H2RBI8), ALDOC (K7CC10), ENO3 (K7CU20), ENO2 (K7DNP5), LOC104008343 (A0A2I3S2T1), ENO4 (A0A2I3S3D2), LOC457842 (A0A2I3SGX3), HK1 (A0A2I3TT01), ENSPTRG00000044698.1 (A0A2I3TWE7), HK2 (A0ACM8R689), PFKL (A0ACM8R7S9), PFKM (A0ACM8R8X8)

Pathway: glycolysis (carbohydrate degradation) in Pan troglodytes.
